One subsystem of EMBL GEMs Acidovorax delafieldii CCH4 A2, a genome-scale metabolic model of Acidovorax delafieldii CCH4 A2: 112 reactions and 43 genes.
The model file names no subsystems; reactions are grouped by the subsystem or pathway that their identifiers have in BiGG, VMH, KEGG or MetaCyc, so a group may be only a fragment of its pathway.

1. 3-oxoacyl-[acyl-carrier-protein] reductase (n-C4:0), EC 1.1.1.100
   Acetoacetyl-ACP + H+ + NADPH <-> (3R)-3-Hydroxyacyl-[acyl-carrier protein] + NADP+  (cytosol)
   Genes: WP_060976955.1 or WP_060977117.1 or WP_060977648.1 or WP_060978178.1 or WP_060978995.1

2. 3-hydroxyacyl-[acyl-carrier-protein] dehydratase (n-C4:0), EC 4.2.1.58
   (3R)-3-Hydroxyacyl-[acyl-carrier protein] -> But-2-enoyl-[acyl-carrier protein] + H2O  (cytosol)
   Genes: WP_060978461.1

3. Enoyl-[acyl-carrier-protein] reductase (NADH) (n-C4:0), EC 2.3.1.-
   But-2-enoyl-[acyl-carrier protein] + H+ + NADH -> Butyryl-ACP (n-C4:0ACP) + NAD+  (cytosol)
   Genes: WP_060977067.1 or WP_060978868.1

4. 3-oxoacyl-[acyl-carrier-protein] synthase (n-C6:0), EC 2.3.1.86
   Butyryl-ACP (n-C4:0ACP) + H+ + Malonyl-[acyl-carrier protein] -> 3-Oxohexanoyl-[acyl-carrier protein] + Acyl carrier protein + CO2  (cytosol)
   Genes: WP_060977116.1 or WP_060979192.1 or WP_060979991.1

5. 3-oxoacyl-[acyl-carrier-protein] reductase (n-C6:0), EC 2.3.1.86
   3-Oxohexanoyl-[acyl-carrier protein] + H+ + NADPH <-> (R)-3-Hydroxyhexanoyl-[acyl-carrier protein] + NADP+  (cytosol)
   Genes: WP_060976955.1 or WP_060977117.1 or WP_060977648.1 or WP_060978178.1 or WP_060978995.1

6. 3-hydroxyacyl-[acyl-carrier-protein] dehydratase (n-C6:0), EC 4.2.1.59
   (R)-3-Hydroxyhexanoyl-[acyl-carrier protein] -> H2O + Trans-Hex-2-enoyl-[acyl-carrier protein]  (cytosol)
   Genes: WP_060978461.1

7. Enoyl-[acyl-carrier-protein] reductase (NADH) (n-C6:0), EC 2.3.1.-
   H+ + NADH + Trans-Hex-2-enoyl-[acyl-carrier protein] -> Hexanoyl-ACP (n-C6:0ACP) + NAD+  (cytosol)
   Genes: WP_060977067.1 or WP_060978868.1

8. 3-oxoacyl-[acyl-carrier-protein] synthase (n-C8:0), EC 2.3.1.86
   H+ + Hexanoyl-ACP (n-C6:0ACP) + Malonyl-[acyl-carrier protein] -> 3-Oxooctanoyl-[acyl-carrier protein] + Acyl carrier protein + CO2  (cytosol)
   Genes: WP_060977116.1 or WP_060979192.1 or WP_060979991.1

9. 3-oxoacyl-[acyl-carrier-protein] reductase (n-C8:0), EC 2.3.1.86
   3-Oxooctanoyl-[acyl-carrier protein] + H+ + NADPH <-> (R)-3-Hydroxyoctanoyl-[acyl-carrier protein] + NADP+  (cytosol)
   Genes: WP_060976955.1 or WP_060977117.1 or WP_060977648.1 or WP_060978178.1 or WP_060978995.1

10. 3-hydroxyacyl-[acyl-carrier-protein] dehydratase (n-C8:0), EC 4.2.1.59
   (R)-3-Hydroxyoctanoyl-[acyl-carrier protein] -> H2O + Trans-Oct-2-enoyl-[acyl-carrier protein]  (cytosol)
   Genes: WP_060978461.1

11. Enoyl-[acyl-carrier-protein] reductase (NADH) (n-C8:0), EC 2.3.1.-
   H+ + NADH + Trans-Oct-2-enoyl-[acyl-carrier protein] -> NAD+ + Octanoyl-ACP (n-C8:0ACP)  (cytosol)
   Genes: WP_060977067.1 or WP_060978868.1

12. 3-oxoacyl-[acyl-carrier-protein] synthase (n-C10:0), EC 2.3.1.86
   H+ + Malonyl-[acyl-carrier protein] + Octanoyl-ACP (n-C8:0ACP) -> 3-Oxodecanoyl-[acyl-carrier protein] + Acyl carrier protein + CO2  (cytosol)
   Genes: WP_060977116.1 or WP_060979192.1 or WP_060979991.1

13. 3-oxoacyl-[acyl-carrier-protein] reductase (n-C10:0), EC 2.3.1.86
   3-Oxodecanoyl-[acyl-carrier protein] + H+ + NADPH <-> (R)-3-Hydroxydecanoyl-[acyl-carrier protein] + NADP+  (cytosol)
   Genes: WP_060976955.1 or WP_060977117.1 or WP_060977648.1 or WP_060978178.1 or WP_060978995.1

14. 3-hydroxyacyl-[acyl-carrier-protein] dehydratase (n-C10:0), EC 4.2.1.59
   (R)-3-Hydroxydecanoyl-[acyl-carrier protein] -> H2O + Trans-Dec-2-enoyl-[acyl-carrier protein]  (cytosol)
   Genes: WP_060978461.1

15. Enoyl-[acyl-carrier-protein] reductase (NADH) (n-C10:0), EC 2.3.1.-
   H+ + NADH + Trans-Dec-2-enoyl-[acyl-carrier protein] -> Decanoyl-ACP (n-C10:0ACP) + NAD+  (cytosol)
   Genes: WP_060977067.1 or WP_060978868.1

16. 3-oxoacyl-[acyl-carrier-protein] synthase (n-C12:0), EC 2.3.1.86
   Decanoyl-ACP (n-C10:0ACP) + H+ + Malonyl-[acyl-carrier protein] -> 3-Oxododecanoyl-[acyl-carrier protein] + Acyl carrier protein + CO2  (cytosol)
   Genes: WP_060977116.1 or WP_060979192.1 or WP_060979991.1

17. 3-oxoacyl-[acyl-carrier-protein] reductase (n-C12:0), EC 2.3.1.86
   3-Oxododecanoyl-[acyl-carrier protein] + H+ + NADPH <-> (R)-3-Hydroxydodecanoyl-[acyl-carrier protein] + NADP+  (cytosol)
   Genes: WP_060976955.1 or WP_060977117.1 or WP_060977648.1 or WP_060978178.1 or WP_060978995.1

18. 3-hydroxyacyl-[acyl-carrier-protein] dehydratase (n-C12:0), EC 4.2.1.59
   (R)-3-Hydroxydodecanoyl-[acyl-carrier protein] -> H2O + Trans-Dodec-2-enoyl-[acyl-carrier protein]  (cytosol)
   Genes: WP_060978461.1

19. Enoyl-[acyl-carrier-protein] reductase (NADH) (n-C12:0), EC 2.3.1.-
   H+ + NADH + Trans-Dodec-2-enoyl-[acyl-carrier protein] -> Dodecanoyl-ACP (n-C12:0ACP) + NAD+  (cytosol)
   Genes: WP_060977067.1 or WP_060978868.1

20. 3-oxoacyl-[acyl-carrier-protein] synthase (n-C14:0), EC 2.3.1.86
   Dodecanoyl-ACP (n-C12:0ACP) + H+ + Malonyl-[acyl-carrier protein] -> 3-Oxotetradecanoyl-[acyl-carrier protein] + Acyl carrier protein + CO2  (cytosol)
   Genes: WP_060977116.1 or WP_060979192.1 or WP_060979991.1

21. 3-oxoacyl-[acyl-carrier-protein] reductase (n-C14:0), EC 2.3.1.86
   3-Oxotetradecanoyl-[acyl-carrier protein] + H+ + NADPH <-> (R)-3-Hydroxytetradecanoyl-[acyl-carrier protein] + NADP+  (cytosol)
   Genes: WP_060976955.1 or WP_060977117.1 or WP_060977648.1 or WP_060978178.1 or WP_060978995.1

22. 3-hydroxyacyl-[acyl-carrier-protein] dehydratase (n-C14:0), EC 4.2.1.59
   (R)-3-Hydroxytetradecanoyl-[acyl-carrier protein] -> H2O + Trans-Tetradec-2-enoyl-[acyl-carrier protein]  (cytosol)
   Genes: WP_060978461.1

23. Enoyl-[acyl-carrier-protein] reductase (NADH) (n-C14:0), EC 2.3.1.-
   H+ + NADH + Trans-Tetradec-2-enoyl-[acyl-carrier protein] -> Myristoyl-ACP (n-C14:0ACP) + NAD+  (cytosol)
   Genes: WP_060977067.1 or WP_060978868.1

24. 3-oxoacyl-[acyl-carrier-protein] synthase (n-C16:0), EC 2.3.1.86
   H+ + Malonyl-[acyl-carrier protein] + Myristoyl-ACP (n-C14:0ACP) -> 3-Oxohexadecanoyl-[acyl-carrier protein] + Acyl carrier protein + CO2  (cytosol)
   Genes: WP_060977116.1 or WP_060979192.1 or WP_060979991.1

25. 3-oxoacyl-[acyl-carrier-protein] reductase (n-C16:0), EC 2.3.1.86
   3-Oxohexadecanoyl-[acyl-carrier protein] + H+ + NADPH <-> R-3-hydroxypalmitoyl-[acyl-carrier protein] + NADP+  (cytosol)
   Genes: WP_060976955.1 or WP_060977117.1 or WP_060977648.1 or WP_060978178.1 or WP_060978995.1

26. 3-hydroxyacyl-[acyl-carrier-protein] dehydratase (n-C16:0), EC 4.2.1.59
   R-3-hydroxypalmitoyl-[acyl-carrier protein] -> H2O + Trans-Hexadec-2-enoyl-[acyl-carrier protein]  (cytosol)
   Genes: WP_060978461.1

27. Enoyl-[acyl-carrier-protein] reductase (NADH) (n-C16:0), EC 1.3.1.9
   H+ + NADH + Trans-Hexadec-2-enoyl-[acyl-carrier protein] -> NAD+ + Palmitoyl-ACP (n-C16:0ACP)  (cytosol)
   Genes: WP_060977067.1 or WP_060978868.1

28. 3-oxoacyl-[acyl-carrier-protein] synthase (n-C18:0), EC 2.3.1.41
   H+ + Malonyl-[acyl-carrier protein] + Palmitoyl-ACP (n-C16:0ACP) -> 3-Oxooctadecanoyl-[acyl-carrier protein] + Acyl carrier protein + CO2  (cytosol)
   Genes: WP_060977116.1 or WP_060979192.1 or WP_060979991.1

29. 3-oxoacyl-[acyl-carrier-protein] reductase (n-C18:0), EC 1.1.1.100
   3-Oxooctadecanoyl-[acyl-carrier protein] + H+ + NADPH <-> (R)-3-Hydroxyoctadecanoyl-[acyl-carrier protein] + NADP+  (cytosol)
   Genes: WP_060976955.1 or WP_060977117.1 or WP_060977648.1 or WP_060978178.1 or WP_060978995.1

30. 3-hydroxyacyl-[acyl-carrier-protein] dehydratase (n-C18:0), EC 4.2.1.61
   (R)-3-Hydroxyoctadecanoyl-[acyl-carrier protein] -> H2O + Trans-octadec-2-enoyl-[acyl-carrier protein]  (cytosol)
   Genes: WP_060978461.1

31. Enoyl-[acyl-carrier-protein] reductase (NADH) (n-C18:0), EC 1.3.1.9
   H+ + NADH + Trans-octadec-2-enoyl-[acyl-carrier protein] -> NAD+ + Octadecanoyl-ACP (n-C18:0ACP)  (cytosol)
   Genes: WP_060977067.1 or WP_060978868.1

32. Enoyl-[acyl-carrier-protein] reductase (NADPH) (n-C18:0), EC 1.3.1.10
   H+ + NADPH + Trans-octadec-2-enoyl-[acyl-carrier protein] -> NADP+ + Octadecanoyl-ACP (n-C18:0ACP)  (cytosol)
   Genes: WP_060977067.1

33. Acyl-[acyl-carrier-protein] synthetase (n-C14:0), EC 6.2.1.20
   Acyl carrier protein + ATP + Tetradecanoate (n-C14:0) -> AMP + Myristoyl-ACP (n-C14:0ACP) + Diphosphate  (cytosol)
   Genes: WP_060979560.1

34. Acyl-[acyl-carrier-protein] synthetase  (n-C14:1), EC 6.2.1.20
   Acyl carrier protein + ATP + Tetradecenoate (n-C14:1) -> AMP + Diphosphate + Cis-tetradec-7-enoyl-[acyl-carrier protein] (n-C14:1)  (cytosol)
   Genes: WP_060979560.1

35. 3-oxoacyl-[acyl-carrier-protein] synthase (n-C16:1), EC 2.3.1.41
   H+ + Malonyl-[acyl-carrier protein] + Cis-tetradec-7-enoyl-[acyl-carrier protein] (n-C14:1) -> 3-oxo-cis-palm-9-eoyl-[acyl-carrier protein] + Acyl carrier protein + CO2  (cytosol)
   Genes: WP_060977116.1 or WP_060979192.1 or WP_060979991.1

36. 3-oxoacyl-[acyl-carrier-protein] reductase (n-C16:1), EC 1.1.1.100
   3-oxo-cis-palm-9-eoyl-[acyl-carrier protein] + H+ + NADPH -> (R)-3-hydroxy-cis-palm-9-eoyl-[acyl-carrier protein] + NADP+  (cytosol)
   Genes: WP_060976955.1 or WP_060977117.1 or WP_060977648.1 or WP_060978178.1 or WP_060978995.1

37. 3-hydroxyacyl-[acyl-carrier-protein] dehydratase (n-C16:1), EC 4.2.1.61
   (R)-3-hydroxy-cis-palm-9-eoyl-[acyl-carrier protein] -> H2O + Trans-3-cis-9-palmitoleoyl-[acyl-carrier protein]  (cytosol)
   Genes: WP_060978461.1

38. Enoyl-[acyl-carrier-protein] reductase (NADH) (n-C16:1), EC 1.3.1.9
   H+ + NADH + Trans-3-cis-9-palmitoleoyl-[acyl-carrier protein] -> Cis-hexadec-9-enoyl-[acyl-carrier protein] (n-C16:1) + NAD+  (cytosol)
   Genes: WP_060977067.1 or WP_060978868.1

39. 3-oxoacyl-[acyl-carrier-protein] synthase (n-C18:1), EC 2.3.1.179
   H+ + Cis-hexadec-9-enoyl-[acyl-carrier protein] (n-C16:1) + Malonyl-[acyl-carrier protein] -> 3-oxo-cis-vacc-11-enoyl-[acyl-carrier protein] + Acyl carrier protein + CO2  (cytosol)
   Genes: WP_060977116.1 or WP_060979192.1 or WP_060979991.1

40. 3-oxoacyl-[acyl-carrier-protein] reductase (n-C18:1), EC 1.1.1.100
   3-oxo-cis-vacc-11-enoyl-[acyl-carrier protein] + H+ + NADPH -> (R)-3-hydroxy-cis-vacc-11-enoyl-[acyl-carrier protein] + NADP+  (cytosol)
   Genes: WP_060976955.1 or WP_060977117.1 or WP_060977648.1 or WP_060978178.1 or WP_060978995.1

41. 3-hydroxyacyl-[acyl-carrier-protein] dehydratase (n-C18:1), EC 4.2.1.61
   (R)-3-hydroxy-cis-vacc-11-enoyl-[acyl-carrier protein] -> H2O + Trans-3-cis-11-vacceoyl-[acyl-carrier protein]  (cytosol)
   Genes: WP_060978461.1

42. Enoyl-[acyl-carrier-protein] reductase (NADH) (n-C18:1), EC 1.3.1.9
   H+ + NADH + Trans-3-cis-11-vacceoyl-[acyl-carrier protein] -> NAD+ + Cis-octadec-11-enoyl-[acyl-carrier protein] (n-C18:1)  (cytosol)
   Genes: WP_060977067.1 or WP_060978868.1

43. Enoyl-[acyl-carrier-protein] reductase (NADPH) (n-C18:1), EC 1.3.1.10
   H+ + NADPH + Trans-3-cis-11-vacceoyl-[acyl-carrier protein] -> NADP+ + Cis-octadec-11-enoyl-[acyl-carrier protein] (n-C18:1)  (cytosol)
   Genes: WP_060977067.1

44. Acyl-[acyl-carrier-protein] synthetase  (n-C16:0), EC 6.2.1.20
   Acyl carrier protein + ATP + Hexadecanoate (n-C16:0) -> AMP + Palmitoyl-ACP (n-C16:0ACP) + Diphosphate  (cytosol)
   Genes: WP_060979560.1

45. Acyl-[acyl-carrier-protein] synthetase  (n-C16:1)
   Acyl carrier protein + ATP + Hexadecenoate (n-C16:1) -> AMP + Cis-hexadec-9-enoyl-[acyl-carrier protein] (n-C16:1) + Diphosphate  (cytosol)
   Genes: WP_060979560.1

46. Acyl-[acyl-carrier-protein] synthetase  (n-C18:1)
   Acyl carrier protein + ATP + Octadecenoate (n-C18:1) -> AMP + Cis-octadec-11-enoyl-[acyl-carrier protein] (n-C18:1) + Diphosphate  (cytosol)
   Genes: WP_060979560.1

47. Acyl-[acyl-carrier-protein] synthetase  (n-C18:0), EC 6.2.1.20
   Acyl carrier protein + ATP + Octadecanoate (n-C18:0) -> AMP + Octadecanoyl-ACP (n-C18:0ACP) + Diphosphate  (cytosol)
   Genes: WP_060979560.1

48. Acyl-[acyl-carrier-protein] synthetase  (n-C12:0), EC 6.2.1.
   Acyl carrier protein + ATP + Dodecanoate (n-C12:0) -> AMP + Dodecanoyl-ACP (n-C12:0ACP) + Diphosphate  (cytosol)
   Genes: WP_060979560.1

49. Acyl-[acyl-carrier-protein] synthetase  (n-C8:0), EC 6.2.1.
   Acyl carrier protein + ATP + Octanoate (n-C8:0) -> AMP + Octanoyl-ACP (n-C8:0ACP) + Diphosphate  (cytosol)
   Genes: WP_060979560.1

50. Enoyl-[acyl-carrier-protein] reductase (NADPH) (n-C16:1), EC 1.3.1.10
   H+ + NADPH + Trans-3-cis-9-palmitoleoyl-[acyl-carrier protein] -> Cis-hexadec-9-enoyl-[acyl-carrier protein] (n-C16:1) + NADP+  (cytosol)
   Genes: WP_060977067.1

51. Enoyl-[acyl-carrier-protein] reductase (NADPH) (n-C16:0), EC 1.3.1.10
   H+ + NADPH + Trans-Hexadec-2-enoyl-[acyl-carrier protein] -> NADP+ + Palmitoyl-ACP (n-C16:0ACP)  (cytosol)
   Genes: WP_060977067.1

52. Enoyl-[acyl-carrier-protein] reductase (NADPH) (n-C14:0), EC 2.3.1.86
   H+ + NADPH + Trans-Tetradec-2-enoyl-[acyl-carrier protein] -> Myristoyl-ACP (n-C14:0ACP) + NADP+  (cytosol)
   Genes: WP_060977067.1

53. Enoyl-[acyl-carrier-protein] reductase (NADPH) (n-C12:0), EC 2.3.1.86
   H+ + NADPH + Trans-Dodec-2-enoyl-[acyl-carrier protein] -> Dodecanoyl-ACP (n-C12:0ACP) + NADP+  (cytosol)
   Genes: WP_060977067.1

54. Enoyl-[acyl-carrier-protein] reductase (NADPH) (n-C10:0), EC 2.3.1.86
   H+ + NADPH + Trans-Dec-2-enoyl-[acyl-carrier protein] -> Decanoyl-ACP (n-C10:0ACP) + NADP+  (cytosol)
   Genes: WP_060977067.1

55. Trans-2-decenoyl-ACP isomerase
   Trans-Dec-2-enoyl-[acyl-carrier protein] <-> Cis-dec-3-enoyl-[acyl-carrier protein] (n-C10:1)  (cytosol)

56. 3-oxoacyl-[acyl-carrier-protein] synthase (n-C12:1), EC 2.3.1.41
   Cis-dec-3-enoyl-[acyl-carrier protein] (n-C10:1) + H+ + Malonyl-[acyl-carrier protein] -> 3-oxo-cis-dodec-5-enoyl-[acyl-carrier protein] + Acyl carrier protein + CO2  (cytosol)
   Genes: WP_060977116.1 or WP_060979192.1 or WP_060979991.1

57. 3-oxoacyl-[acyl-carrier-protein] reductase (n-C12:1), EC 1.1.1.100
   3-oxo-cis-dodec-5-enoyl-[acyl-carrier protein] + H+ + NADPH -> (R)-3-hydroxy-cis-dodec-5-enoyl-[acyl-carrier protein] + NADP+  (cytosol)
   Genes: WP_060976955.1 or WP_060977117.1 or WP_060977648.1 or WP_060978178.1 or WP_060978995.1

58. 3-hydroxyacyl-[acyl-carrier-protein] dehydratase (n-C12:1), EC 4.2.1.61
   (R)-3-hydroxy-cis-dodec-5-enoyl-[acyl-carrier protein] -> H2O + Trans-3-cis-5-dodecenoyl-[acyl-carrier protein]  (cytosol)
   Genes: WP_060978461.1

59. Enoyl-[acyl-carrier-protein] reductase (NADH) (n-C12:1), EC 1.3.1.9
   H+ + NADH + Trans-3-cis-5-dodecenoyl-[acyl-carrier protein] -> Cis-dodec-5-enoyl-[acyl-carrier protein] (n-C12:1) + NAD+  (cytosol)
   Genes: WP_060977067.1 or WP_060978868.1

60. 3-oxoacyl-[acyl-carrier-protein] synthase (n-C14:1), EC 2.3.1.41
   Cis-dodec-5-enoyl-[acyl-carrier protein] (n-C12:1) + H+ + Malonyl-[acyl-carrier protein] -> 3-oxo-cis-myristol-7-eoyl-[acyl-carrier protein] + Acyl carrier protein + CO2  (cytosol)
   Genes: WP_060977116.1 or WP_060979192.1 or WP_060979991.1

61. 3-oxoacyl-[acyl-carrier-protein] reductase (n-C14:1), EC 1.1.1.100
   3-oxo-cis-myristol-7-eoyl-[acyl-carrier protein] + H+ + NADPH -> (R)-3-hydroxy-cis-myristol-7-eoyl-[acyl-carrier protein] + NADP+  (cytosol)
   Genes: WP_060976955.1 or WP_060977117.1 or WP_060977648.1 or WP_060978178.1 or WP_060978995.1

62. 3-hydroxyacyl-[acyl-carrier-protein] dehydratase (n-C14:1), EC 4.2.1.61
   (R)-3-hydroxy-cis-myristol-7-eoyl-[acyl-carrier protein] -> H2O + Trans-3-cis-7-myristoleoyl-[acyl-carrier protein]  (cytosol)
   Genes: WP_060978461.1

63. Enoyl-[acyl-carrier-protein] reductase (NADH) (n-C14:1), EC 1.3.1.9
   H+ + NADH + Trans-3-cis-7-myristoleoyl-[acyl-carrier protein] -> NAD+ + Cis-tetradec-7-enoyl-[acyl-carrier protein] (n-C14:1)  (cytosol)
   Genes: WP_060977067.1 or WP_060978868.1

64. Enoyl-[acyl-carrier-protein] reductase (NADPH) (n-C14:1), EC 1.3.1.10
   H+ + NADPH + Trans-3-cis-7-myristoleoyl-[acyl-carrier protein] -> NADP+ + Cis-tetradec-7-enoyl-[acyl-carrier protein] (n-C14:1)  (cytosol)
   Genes: WP_060977067.1

65. Enoyl-[acyl-carrier-protein] reductase (NADPH) (n-C12:1), EC 1.3.1.10
   H+ + NADPH + Trans-3-cis-5-dodecenoyl-[acyl-carrier protein] -> Cis-dodec-5-enoyl-[acyl-carrier protein] (n-C12:1) + NADP+  (cytosol)
   Genes: WP_060977067.1

66. Enoyl-[acyl-carrier-protein] reductase (NADPH) (n-C8:0), EC 2.3.1.86
   H+ + NADPH + Trans-Oct-2-enoyl-[acyl-carrier protein] -> NADP+ + Octanoyl-ACP (n-C8:0ACP)  (cytosol)
   Genes: WP_060977067.1

67. Enoyl-[acyl-carrier-protein] reductase (NADPH) (n-C6:0), EC 2.3.1.86
   H+ + NADPH + Trans-Hex-2-enoyl-[acyl-carrier protein] -> Hexanoyl-ACP (n-C6:0ACP) + NADP+  (cytosol)
   Genes: WP_060977067.1

68. Enoyl-[acyl-carrier-protein] reductase (NADPH) (n-C4:0), EC 2.3.1.86
   But-2-enoyl-[acyl-carrier protein] + H+ + NADPH -> Butyryl-ACP (n-C4:0ACP) + NADP+  (cytosol)
   Genes: WP_060977067.1

69. D-alanine-D-alanine ligase (reversible), EC 6.3.2.4
   2 D-Alanine + ATP <-> ADP + D-Alanyl-D-alanine + H+ + Phosphate  (cytosol)
   Genes: WP_060977536.1 or WP_060978567.1

70. UDP-N-acetylmuramoyl-L-alanyl-D-glutamyl-meso-2,6-diaminopimeloyl-D-alanyl-D-alanine synthetase, EC 6.3.2.10
   D-Alanyl-D-alanine + ATP + UDP-N-acetylmuramoyl-L-alanyl-D-gamma-glutamyl-meso-2,6-diaminopimelate -> ADP + H+ + Phosphate + UDP-N-acetylmuramoyl-L-alanyl-D-glutamyl-meso-2,6-diaminopimeloyl-D-alanyl-D-alanine  (cytosol)
   Genes: WP_099046510.1

71. Phospho-N-acetylmuramoyl-pentapeptide-transferase (meso-2,6-diaminopimelate), EC 2.7.8.13
   Undecaprenyl phosphate + UDP-N-acetylmuramoyl-L-alanyl-D-glutamyl-meso-2,6-diaminopimeloyl-D-alanyl-D-alanine -> Undecaprenyl-diphospho-N-acetylmuramoyl-L-alanyl-D-glutamyl-meso-2,6-diaminopimeloyl-D-alanyl-D-alanine + UMP  (cytosol)
   Genes: WP_060978562.1

72. UDP-N-acetylglucosamine-N-acetylmuramyl-(pentapeptide)pyrophosphoryl-undecaprenol N-acetylglucosamine transferase, EC 2.4.1.227
   UDP-N-acetyl-D-glucosamine + Undecaprenyl-diphospho-N-acetylmuramoyl-L-alanyl-D-glutamyl-meso-2,6-diaminopimeloyl-D-alanyl-D-alanine -> H+ + Undecaprenyl-diphospho-N-acetylmuramoyl-(N-acetylglucosamine)-L-ala-D-glu-meso-2,6-diaminopimeloyl-D-ala-D-ala + UDP  (cytosol)
   Genes: WP_099046511.1

73. Fatty-acid-CoA ligase (decanoate transport via vectoral Co-A coupling)
   ATP [cytosol] + CoA [cytosol] + Decanoate (n-C10:0) [periplasm] + H+ [periplasm] -> AMP [cytosol] + Decanoyl-CoA (n-C10:0CoA) [cytosol] + H+ [cytosol] + Diphosphate [cytosol]
   Genes: WP_060976876.1 or WP_060978270.1 or WP_060978323.1 or WP_060979123.1

74. Fatty-acid-CoA ligase (dodecanoate transport via vectoral Co-A coupling)
   ATP [cytosol] + CoA [cytosol] + Dodecanoate (n-C12:0) [periplasm] + H+ [periplasm] -> AMP [cytosol] + Dodecanoyl-CoA (n-C12:0CoA) [cytosol] + H+ [cytosol] + Diphosphate [cytosol]
   Genes: WP_060976876.1 or WP_060978270.1 or WP_060978323.1 or WP_060979123.1

75. Fatty-acid-CoA ligase (tetradecanoate transport via vectoral Co-A coupling)
   ATP [cytosol] + CoA [cytosol] + H+ [periplasm] + Tetradecanoate (n-C14:0) [periplasm] -> AMP [cytosol] + H+ [cytosol] + Diphosphate [cytosol] + Tetradecanoyl-CoA (n-C14:0CoA) [cytosol]
   Genes: WP_060976876.1 or WP_060978270.1 or WP_060978323.1 or WP_060979123.1

76. Fatty-acid-CoA thioesterase (tetradecanoate), EC 3.1.2.2
   H2O + Tetradecanoyl-CoA (n-C14:0CoA) -> CoA + H+ + Tetradecanoate (n-C14:0)  (cytosol)

77. Fatty-acid-CoA ligase (tetradecenoate transport via vectoral Co-A coupling)
   ATP [cytosol] + CoA [cytosol] + H+ [periplasm] + Tetradecenoate (n-C14:1) [periplasm] -> AMP [cytosol] + H+ [cytosol] + Diphosphate [cytosol] + Tetradecenoyl-CoA (n-C14:1CoA) [cytosol]
   Genes: WP_060976876.1 or WP_060978270.1 or WP_060978323.1 or WP_060979123.1

78. Fatty-acid-CoA thioesterase (tetradecenoate)
   H2O + Tetradecenoyl-CoA (n-C14:1CoA) -> CoA + H+ + Tetradecenoate (n-C14:1)  (cytosol)

79. Fatty-acid-CoA ligase (hexadecanoate transport via vectoral Co-A coupling)
   ATP [cytosol] + CoA [cytosol] + H+ [periplasm] + Hexadecanoate (n-C16:0) [periplasm] -> AMP [cytosol] + H+ [cytosol] + Palmitoyl-CoA (n-C16:0CoA) [cytosol] + Diphosphate [cytosol]
   Genes: WP_060976876.1 or WP_060978270.1 or WP_060978323.1 or WP_060979123.1

80. Fatty-acid-CoA thioesterase (hexadecanoate), EC 3.1.2.22
   H2O + Palmitoyl-CoA (n-C16:0CoA) -> CoA + H+ + Hexadecanoate (n-C16:0)  (cytosol)

81. Fatty-acid-CoA ligase (hexadecenoate transport via vectoral Co-A coupling)
   ATP [cytosol] + CoA [cytosol] + H+ [periplasm] + Hexadecenoate (n-C16:1) [periplasm] -> AMP [cytosol] + H+ [cytosol] + Hexadecenoyl-CoA (n-C16:1CoA) [cytosol] + Diphosphate [cytosol]
   Genes: WP_060976876.1 or WP_060978270.1 or WP_060978323.1 or WP_060979123.1

82. Fatty-acid-CoA thioesterase (hexadecenoate)
   H2O + Hexadecenoyl-CoA (n-C16:1CoA) -> CoA + H+ + Hexadecenoate (n-C16:1)  (cytosol)

83. Fatty-acid-CoA ligase (octadecanoate transport via vectoral Co-A coupling)
   ATP [cytosol] + CoA [cytosol] + H+ [periplasm] + Octadecanoate (n-C18:0) [periplasm] -> AMP [cytosol] + H+ [cytosol] + Diphosphate [cytosol] + Stearoyl-CoA (n-C18:0CoA) [cytosol]
   Genes: WP_060976876.1 or WP_060978270.1 or WP_060978323.1 or WP_060979123.1

84. Fatty-acid-CoA ligase (octadecenoate transport via vectoral Co-A coupling)
   ATP [cytosol] + CoA [cytosol] + H+ [periplasm] + Octadecenoate (n-C18:1) [periplasm] -> AMP [cytosol] + H+ [cytosol] + Octadecenoyl-CoA (n-C18:1CoA) [cytosol] + Diphosphate [cytosol]
   Genes: WP_060976876.1 or WP_060978270.1 or WP_060978323.1 or WP_060979123.1

85. Fatty-acid-CoA ligase (hexanoate transport via vectoral Co-A coupling)
   ATP [cytosol] + CoA [cytosol] + H+ [periplasm] + Hexanoate (n-C6:0) [periplasm] -> AMP [cytosol] + H+ [cytosol] + Hexanoyl-CoA (n-C6:0CoA) [cytosol] + Diphosphate [cytosol]
   Genes: WP_060976876.1 or WP_060978270.1 or WP_060978323.1 or WP_060979123.1

86. Fatty-acid-CoA ligase (octanoate transport via vectoral Co-A coupling)
   ATP [cytosol] + CoA [cytosol] + H+ [periplasm] + Octanoate (n-C8:0) [periplasm] -> AMP [cytosol] + H+ [cytosol] + Octanoyl-CoA (n-C8:0CoA) [cytosol] + Diphosphate [cytosol]
   Genes: WP_060976876.1 or WP_060978270.1 or WP_060978323.1 or WP_060979123.1

87. Fatty-acid-CoA thioesterase (octanoate)
   H2O + Octanoyl-CoA (n-C8:0CoA) -> CoA + H+ + Octanoate (n-C8:0)  (cytosol)

88. Glucosamine-1-phosphate N-acetyltransferase, EC 2.3.1.157
   Acetyl-CoA + D-Glucosamine 1-phosphate -> N-Acetyl-D-glucosamine 1-phosphate + CoA + H+  (cytosol)
   Genes: WP_060977219.1

89. UDP-N-acetylglucosamine diphosphorylase, EC 2.7.7.23
   N-Acetyl-D-glucosamine 1-phosphate + H+ + UTP -> Diphosphate + UDP-N-acetyl-D-glucosamine  (cytosol)
   Genes: WP_060977219.1

90. UDP-N-acetylglucosamine 1-carboxyvinyltransferase, EC 2.5.1.7
   Phosphoenolpyruvate + UDP-N-acetyl-D-glucosamine -> Phosphate + UDP-N-acetyl-3-O-(1-carboxyvinyl)-D-glucosamine  (cytosol)
   Genes: WP_060978827.1

91. UDP-N-acetylenolpyruvoylglucosamine reductase, EC 1.3.1.98
   H+ + NADPH + UDP-N-acetyl-3-O-(1-carboxyvinyl)-D-glucosamine -> NADP+ + UDP-N-acetylmuramate  (cytosol)
   Genes: WP_060978566.1

92. UDP-N-acetylmuramoyl-L-alanine synthetase, EC 6.3.2.8
   L-Alanine + ATP + UDP-N-acetylmuramate -> ADP + H+ + Phosphate + UDP-N-acetylmuramoyl-L-alanine  (cytosol)
   Genes: WP_060978565.1

93. UDP-N-acetylmuramoyl-L-alanyl-D-glutamate synthetase, EC 6.3.2.9
   ATP + D-Glutamate + UDP-N-acetylmuramoyl-L-alanine -> ADP + H+ + Phosphate + UDP-N-acetylmuramoyl-L-alanyl-D-glutamate  (cytosol)
   Genes: WP_060978563.1

94. UDP-N-acetylmuramoyl-L-alanyl-D-glutamyl-meso-2,6-diaminopimelate synthetase, EC 6.3.2.13
   Meso-2,6-Diaminoheptanedioate + ATP + UDP-N-acetylmuramoyl-L-alanyl-D-glutamate -> ADP + H+ + Phosphate + UDP-N-acetylmuramoyl-L-alanyl-D-gamma-glutamyl-meso-2,6-diaminopimelate  (cytosol)
   Genes: WP_060978561.1

95. Alpha-D-glucose cytidylyltransferase, EC 2.7.7.33
   CTP + D-Glucose 1-phosphate + H+ <-> Diphosphate + CDP-glucose  (cytosol)

96. CDP glucose 4 6 dehydratase, EC 4.2.1.45
   CDP-glucose -> H2O + CDP-4-dehydro-6-deoxy-D-glucose  (cytosol)

97. CDP 4 dehydro 6 deoxyglucose reductase
   H+ + NADH + CDP-4-dehydro-6-deoxy-D-glucose -> H2O + NAD+ + CDP-4-dehydro-3-6-dideoxy-D-glucose  (cytosol)

98. CDP abequose synthase
   H+ + NADH + CDP-4-dehydro-3-6-dideoxy-D-glucose -> NAD+ + CDP-abequose  (cytosol)

99. Glucose-1-phosphate thymidylyltransferase, EC 2.7.7.24
   DTTP + D-Glucose 1-phosphate + H+ -> DTDPglucose + Diphosphate  (cytosol)
   Genes: WP_060978784.1

100. DTDPglucose 4,6-dehydratase, EC 4.2.1.46
   DTDPglucose -> DTDP-4-dehydro-6-deoxy-D-glucose + H2O  (cytosol)
   Genes: WP_060977255.1 or WP_060978783.1

101. DTDP-4-dehydrorhamnose 3,5-epimerase, EC 5.1.3.13
   DTDP-4-dehydro-6-deoxy-D-glucose -> DTDP-4-dehydro-6-deoxy-L-mannose  (cytosol)

102. DTDP-4-dehydrorhamnose reductase, EC 1.1.1.133
   DTDP-4-dehydro-6-deoxy-L-mannose + H+ + NADPH -> DTDP-L-rhamnose + NADP+  (cytosol)

103. UTP-glucose-1-phosphate uridylyltransferase (irreversible), EC 2.7.7.9
   D-Glucose 1-phosphate + H+ + UTP -> Diphosphate + UDPglucose  (cytosol)
   Genes: WP_060979222.1

104. UDPglucose 6-dehydrogenase, EC 1.1.1.22
   H2O + 2 NAD+ + UDPglucose -> 3 H+ + 2 NADH + UDP-D-glucuronate  (cytosol)
   Genes: WP_060977928.1

105. Glutamine-fructose-6-phosphate transaminase, EC 2.6.1.16
   D-Fructose 6-phosphate + L-Glutamine -> D-Glucosamine 6-phosphate + L-Glutamate  (cytosol)
   Genes: WP_060977216.1

106. Phosphoglucosamine mutase, EC 5.4.2.10
   D-Glucosamine 1-phosphate <-> D-Glucosamine 6-phosphate  (cytosol)
   Genes: WP_060977146.1 or WP_060977723.1

107. Glutamate racemase, EC 5.1.1.3
   D-Glutamate <-> L-Glutamate  (cytosol)
   Genes: WP_060979154.1

108. Myo-inositol 1-phosphatase, EC 3.1.3.25
   H2O + 1D-myo-Inositol 1-phosphate -> Myo-Inositol + Phosphate  (cytosol)
   Genes: WP_060979143.1 or WP_060979697.1

109. O-antigen Acetyl-Transferase
   Acetyl-CoA + Undecaprenyl diphosphate galactose-rhamnose-mannose-abequose -> CoA + Undecaprenyl diphosphate galactose-rhamnose-mannose-abequose-acetyl  (cytosol)

110. Undecaprenyl-diphosphatase
   H2O + Undecaprenyl diphosphate -> H+ + Phosphate + Undecaprenyl phosphate  (cytosol)
   Genes: WP_060979231.1 or WP_060979416.1

111. GDP-mannose phyrophosphatase, EC 3.6.1.21
   GDP-D-mannose + H2O -> GMP + 2 H+ + D-Mannose 1-phosphate  (cytosol)
   Genes: WP_099046573.1

112. Mannose-1-phosphate guanylyltransferase (GDP), EC 2.7.7.22
   GDP + H+ + D-Mannose 1-phosphate -> GDP-D-mannose + Phosphate  (cytosol)
   Genes: WP_060978780.1 or WP_099046533.1

Genes: WP_060978461.1, WP_060976955.1, WP_060977117.1, WP_060977648.1, WP_060978178.1, WP_060978995.1, WP_060977116.1, WP_060979192.1, WP_060979991.1, WP_060979560.1, WP_060977536.1, WP_060978567.1, WP_060977067.1, WP_060978868.1, WP_060976876.1, WP_060978270.1, WP_060978323.1, WP_060979123.1, WP_060977219.1, WP_060978784.1, WP_060979222.1, WP_099046573.1, WP_060977216.1, WP_060979154.1, WP_060978780.1, WP_099046533.1, WP_060979143.1, WP_060979697.1, WP_060978562.1, WP_060977146.1, WP_060977723.1, WP_060977255.1, WP_060978783.1, WP_060978561.1, WP_060978827.1, WP_099046511.1, WP_060978563.1, WP_060978565.1, WP_060978566.1, WP_060979231.1, WP_060979416.1, WP_060977928.1, WP_099046510.1

Subsystem: Cell Envelope Biosynthesis